Organism: Bacillus subtilis 168
Source: BsubCyc 2.6
This pathway was predicted computationally in this organism.

Steps:
1. α-D-mannose 6-phosphate => β-D-fructofuranose 6-phosphate (EC 5.3.1.8)
   enzyme: putative phosphohexomutase ; cupin family, encoded by yvyI (BSU35790)
   enzyme: mannose-6 phosphate isomerase ; cupin family, encoded by manA (BSU12020)

Genes (2): pmiA, manA

The pathway described above is: D-mannose degradation

Identifier: MANNCAT-PWY
Synonyms: mannose degradation
Pathway class: Sugar Degradation
Linked pathways: β-D-fructofuranose 6-phosphate -> glycolysis I (from glucose-6P)
Evidence: computational
